Organism: Pseudomonas bijieensis. Proteins placed by automatic annotation (unreviewed entries).

Sub-pathway: protoheme from protoporphyrin-IX
Step 1 of 1: protoporphyrin ferrochelatase (EC 4.98.1.1); coproporphyrin ferrochelatase (EC 4.99.1.9). Genes: hemH (GN234_23250, A0A6N1CK16)
  heme b + 2 H(+) = protoporphyrin IX + Fe(2+) [RHEA:22584]
  Fe-coproporphyrin III + 2 H(+) = coproporphyrin III + Fe(2+) [RHEA:49572]

Not placed at a step:
Other members. Genes: GN234_19365 (A0A6N1CI06)

Pathway: protoheme biosynthesis (porphyrin-containing compound metabolism) in Pseudomonas bijieensis.
